# Protein biosynthesis > ribosome biogenesis > large ribosomal subunit (LSU) > LSU proteome > component RPL23

Organism: Arabidopsis thaliana
Source: MapMan bin assignment (PLAZA 5.0)

Genes assigned to this bin (3):
- emb2171 (Ribosomal protein L14p/L23e family protein)
- AT1G04480 (Ribosomal protein L14p/L23e family protein)
- AT2G33370 (Ribosomal protein L14p/L23e family protein)

Identifier: 17.1.2.1.23
Parent bin: Protein biosynthesis > ribosome biogenesis > large ribosomal subunit (LSU) > LSU proteome
